L-threonine biosynthesis in Dictyobacter aurantiacus

Class: Amino-acid biosynthesis. Proteins placed by automatic annotation (unreviewed entries).

Sub-pathway: L-threonine from L-aspartate
Step 1 of 5: aspartate kinase (EC 2.7.2.4). Genes: KDAU_13710 (A0A401ZB19)
  L-aspartate + ATP = 4-phospho-L-aspartate + ADP [RHEA:23776]
Step 3 of 5: homoserine dehydrogenase (EC 1.1.1.3). Genes: KDAU_03660 (A0A401Z847), KDAU_36040 (A0A401ZHB4)
  L-homoserine + NADP(+) = L-aspartate 4-semialdehyde + NADPH + H(+) [RHEA:15761]
Step 4 of 5: homoserine kinase (EC 2.7.1.39). Genes: thrB (KDAU_37560, A0A401ZHV3)
  L-homoserine + ATP = O-phospho-L-homoserine + ADP + H(+) [RHEA:13985]
Step 5 of 5: threonine synthase (EC 4.2.3.1). Genes: KDAU_37570 (A0A401ZHV9), thrC (KDAU_70610, A0A401ZSE7)
  O-phospho-L-homoserine + H2O = L-threonine + phosphate [RHEA:10840]
